EMBL GEMs Marinobacterium jannaschii DSM 6295: Nucleotides
Organism: Marinobacterium jannaschii DSM 6295
3 reactions and 3 genes.
The model file names no subsystems; reactions are grouped by the subsystem or pathway that their identifiers have in BiGG, VMH, KEGG or MetaCyc, so a group may be only a fragment of its pathway.

1. Adenylate kinase
   CMP + CTP <=> 2 CDP  (cytosol)
   Genes: WP_027859523.1

2. Adenylate kinase
   CTP + DCMP <=> CDP + DCDP  (cytosol)
   Genes: WP_027859523.1

3. Sulfate adenylyltransferase, EC 2.7.7.4
   ATP + H+ + Sulfate => Adenosine 5'-phosphosulfate + Diphosphate  (cytosol)
   Genes: WP_027856195.1 and WP_027856197.1

Genes: WP_027859523.1, WP_027856195.1, WP_027856197.1